EMBL GEMs Virgibacillus subterraneus CGMCC 1 7734: Valine, leucine, and isoleucine metabolism
Organism: Virgibacillus subterraneus CGMCC 1 7734
19 reactions and 15 genes.
The model file names no subsystems; reactions are grouped by the subsystem or pathway that their identifiers have in BiGG, VMH, KEGG or MetaCyc, so a group may be only a fragment of its pathway.

reaction | equation | compartment | EC | gene rule | PMID
3HBCOAHL: 3-hydroxyisobutyryl-CoA hydrolase | H2O + (S)-3-Hydroxyisobutyryl-CoA → Coenzyme A + H+ + 3-Hydroxy-2-methylpropanoate | cytosol | 3.1.2.4 | WP_092505120.1 | -
ACLS: Acetolactate synthase | H+ + 2 Pyruvate → (S)-2-Acetolactate + CO2 | cytosol | 2.2.1.6 | WP_092502621.1 or (WP_092491749.1 and WP_092502757.1) | -
KARA1: Ketol-acid reductoisomerase (2,3-dihydroxy-3-methylbutanoate) | (R)-2,3-Dihydroxy-3-methylbutanoate + Nicotinamide adenine dinucleotide phosphate ⇌ (S)-2-Acetolactate + H+ + Nicotinamide adenine dinucleotide phosphate - reduced | cytosol | 1.1.1.86 | WP_092502758.1 | -
ACOADH2: Acyl CoA dehydrogenase  isobutyryl CoA | O2 + 2 Isobutyryl-CoA → 2 H2O + 2 2-Methylprop-2-enoyl-CoA | cytosol | 1.3.99.2 | WP_092492085.1 or WP_092492837.1 | -
DHAD1: Dihydroxy-acid dehydratase (2,3-dihydroxy-3-methylbutanoate) | (R)-2,3-Dihydroxy-3-methylbutanoate → 3-Methyl-2-oxobutanoate + H2O | cytosol | 4.2.1.9 | WP_092502755.1 | -
IPPS: 2-isopropylmalate synthase | 3-Methyl-2-oxobutanoate + Acetyl-CoA + H2O → 3-Carboxy-3-hydroxy-4-methylpentanoate + Coenzyme A + H+ | cytosol | 2.3.3.13 | WP_092502759.1 | -
IPPMIb: 2-isopropylmalate hydratase | 2-Isopropylmaleate + H2O ⇌ 3-Carboxy-3-hydroxy-4-methylpentanoate | cytosol | 4.2.1.33 | WP_092491754.1 and WP_092502763.1 | -
VALDHr: Valine dehydrogenase | H2O + Nicotinamide adenine dinucleotide + L-Valine ⇌ 3-Methyl-2-oxobutanoate + H+ + Nicotinamide adenine dinucleotide - reduced + Ammonium | cytosol | 1.4.1.23, 1.4.1.9 | WP_092492621.1 | -
VALTA: Valine transaminase | 2-Oxoglutarate + L-Valine ⇌ 3-Methyl-2-oxobutanoate + L-Glutamate | cytosol | 2.6.1.6 | WP_092502803.1 | -
ILETA: Isoleucine transaminase | 2-Oxoglutarate + L-Isoleucine ⇌ (S)-3-Methyl-2-oxopentanoate + L-Glutamate | cytosol | 2.6.1.42 | WP_092502803.1 | -
LEUTA: Leucine transaminase | 2-Oxoglutarate + L-Leucine ⇌ 4-Methyl-2-oxopentanoate + L-Glutamate | cytosol | 2.6.1.67 | WP_092502803.1 | -
LLEUDr: L leucine dehydrogenase | H2O + L-Leucine + Nicotinamide adenine dinucleotide ⇌ 4-Methyl-2-oxopentanoate + H+ + Nicotinamide adenine dinucleotide - reduced + Ammonium | cytosol | 1.4.1.9 | WP_092492621.1 | -
IPMD: 3-isopropylmalate dehydrogenase | 3-Carboxy-2-hydroxy-4-methylpentanoate + Nicotinamide adenine dinucleotide → 3-Carboxy-4-methyl-2-oxopentanoate + H+ + Nicotinamide adenine dinucleotide - reduced | cytosol | 1.1.1.85 | WP_092502761.1 | -
OMCDC: 2-Oxo-4-methyl-3-carboxypentanoate decarboxylation | 3-Carboxy-4-methyl-2-oxopentanoate + H+ → 4-Methyl-2-oxopentanoate + CO2 | cytosol | 1.1.1.85 | none (spontaneous) | -
IPPMIa: 3-isopropylmalate dehydratase | 3-Carboxy-2-hydroxy-4-methylpentanoate ⇌ 2-Isopropylmaleate + H2O | cytosol | 4.2.1.33 | WP_092491754.1 and WP_092502763.1 | -
THRD_L: L-threonine deaminase | L-Threonine → 2-Oxobutanoate + Ammonium | cytosol | 4.3.1.19 | WP_092502765.1 | -
ACHBS: 2-aceto-2-hydroxybutanoate synthase | 2-Oxobutanoate + H+ + Pyruvate → (S)-2-Aceto-2-hydroxybutanoate + CO2 | cytosol | 2.2.1.6 | WP_092491749.1 and WP_092502757.1 | -
KARA2: Ketol-acid reductoisomerase (2-Acetolactate) | (S)-2-Aceto-2-hydroxybutanoate + H+ + Nicotinamide adenine dinucleotide phosphate - reduced ⇌ (R)-2,3-Dihydroxy-3-methylpentanoate + Nicotinamide adenine dinucleotide phosphate | cytosol | 1.1.1.86 | WP_092502758.1 | -
DHAD2: Dihydroxy-acid dehydratase (2,3-dihydroxy-3-methylpentanoate) | (R)-2,3-Dihydroxy-3-methylpentanoate → (S)-3-Methyl-2-oxopentanoate + H2O | cytosol | 4.2.1.9 | WP_092502755.1 | -